# O-Antigen nucleotide sugar biosynthesis - Theropithecus gelada (gelada)
KEGG pathway tge00541
Organism: Theropithecus gelada (gelada) (Eukaryotes > Animals > Mammals > Primates)
The steps and any description are KEGG's general ones. This genome's genes are matched to them by orthology.
Class: Metabolism > Glycan biosynthesis and metabolism

CMP-Neu5Ac/Neu5Gc biosynthesis, animals, UDP-GlcNAc => CMP-Neu5Ac => CMP-Neu5Gc (module M00955, complete in this genome)
1) UDP-N-acetyl-alpha-D-glucosamine => N-Acetyl-D-mannosamine. UDP-N-acetyl-alpha-D-glucosamine + H2O <=> N-Acetyl-D-mannosamine + UDP (R00414, EC 3.2.1.183). Catalysed by bifunctional UDP-N-acetylglucosamine 2-epimerase / N-acetylmannosamine kinase: GNE (112608700).
2) N-Acetyl-D-mannosamine => N-Acetyl-D-mannosamine 6-phosphate. ATP + N-Acetyl-D-mannosamine <=> ADP + N-Acetyl-D-mannosamine 6-phosphate (R02705, EC 2.7.1.60). Catalysed by bifunctional UDP-N-acetylglucosamine 2-epimerase / N-acetylmannosamine kinase: GNE.
3) N-Acetyl-D-mannosamine 6-phosphate <=> N-Acetylneuraminate 9-phosphate. N-Acetylneuraminate 9-phosphate + Orthophosphate <=> N-Acetyl-D-mannosamine 6-phosphate + Phosphoenolpyruvate + H2O (R04435, EC 2.5.1.56, 2.5.1.57). Catalysed by sialic acid synthase: NANS (112607835).
4) N-Acetylneuraminate 9-phosphate => N-Acetylneuraminate. N-Acetylneuraminate 9-phosphate + H2O <=> N-Acetylneuraminate + Orthophosphate (R01805, EC 3.1.3.29). Catalysed by N-acylneuraminate-9-phosphatase: NANP (112617619).
5) N-Acetylneuraminate <=> CMP-N-acetylneuraminate. CTP + N-Acetylneuraminate <=> Diphosphate + CMP-N-acetylneuraminate (R01117, EC 2.7.7.43). Catalysed by N-acylneuraminate/3-deoxy-D-glycero-D-galacto-nononate cytidylyltransferase: CMAS (112634866).
6) CMP-N-acetylneuraminate => CMP-N-glycoloylneuraminate. CMP-N-acetylneuraminate + 2 Ferrocytochrome b5 + Oxygen + 2 H+ <=> CMP-N-glycoloylneuraminate + 2 Ferricytochrome b5 + H2O (R01115, EC 1.14.18.2). Catalysed by CMP-N-acetylneuraminate monooxygenase: 112622349.

GDP-L-Fuc biosynthesis, GDP-Man => GDP-L-Fuc (module M01016, complete in this genome)
1) GDP-mannose => GDP-4-dehydro-6-deoxy-D-mannose. GDP-mannose <=> GDP-4-dehydro-6-deoxy-D-mannose + H2O (R00888, EC 4.2.1.47). Catalysed by GDPmannose 4,6-dehydratase: GMDS (112622892).
2) GDP-4-dehydro-6-deoxy-D-mannose => GDP-L-fucose. GDP-L-fucose + NADP+ <=> GDP-4-dehydro-6-deoxy-D-mannose + NADPH + H+ (R05692, EC 1.1.1.271). Catalysed by GDP-L-fucose synthase: GFUS (112630339).

Further reactions
* UDP-glucose => UDP-glucuronate. UDP-glucose + H2O + 2 NAD+ <=> UDP-glucuronate + 2 NADH + 2 H+ (R00286, EC 1.1.1.22). Catalysed by UDPglucose 6-dehydrogenase: UGDH (112624742).
* dTDP-glucose => dTDP-4-oxo-6-deoxy-D-glucose. dTDP-glucose <=> dTDP-4-oxo-6-deoxy-D-glucose + H2O (R06513, EC 4.2.1.46). Catalysed by dTDP-glucose 4,6-dehydratase: TGDS (112610771).
* D-Mannose 6-phosphate => 3-Deoxy-D-glycero-D-galacto-non-2-ulopyranosonate 9-phosphate. Phosphoenolpyruvate + D-Mannose 6-phosphate + H2O <=> 3-Deoxy-D-glycero-D-galacto-non-2-ulopyranosonate 9-phosphate + Orthophosphate (R11439, EC 2.5.1.132). Catalysed by sialic acid synthase: NANS.
* 3-Deoxy-D-glycero-D-galacto-non-2-ulopyranosonate => CMP-3-deoxy-D-glycero-D-galacto-non-2-ulopyranosonate. CTP + 3-Deoxy-D-glycero-D-galacto-non-2-ulopyranosonate <=> Diphosphate + CMP-3-deoxy-D-glycero-D-galacto-non-2-ulopyranosonate (R11441, EC 2.7.7.92). Catalysed by N-acylneuraminate/3-deoxy-D-glycero-D-galacto-nononate cytidylyltransferase: CMAS.
* D-Mannose 1-phosphate <=> GDP-mannose. GTP + D-Mannose 1-phosphate <=> Diphosphate + GDP-mannose (R00885, EC 2.7.7.13). Catalysed by mannose-1-phosphate guanylyltransferase: GMPPB (112617386), GMPPA (112636464).
* Ferrocytochrome b5 + N-Acetylneuraminate => Ferricytochrome b5 + N-Glycoloyl-neuraminate. N-Acetylneuraminate + 2 Ferrocytochrome b5 + Oxygen + 2 H+ <=> N-Glycoloyl-neuraminate + 2 Ferricytochrome b5 + H2O (R01803, EC 1.14.18.2). Catalysed by CMP-N-acetylneuraminate monooxygenase: 112622349.
* N-Glycoloyl-neuraminate <=> CMP-N-glycoloylneuraminate. CTP + N-Glycoloyl-neuraminate <=> Diphosphate + CMP-N-glycoloylneuraminate (R04215, EC 2.7.7.43). Catalysed by N-acylneuraminate/3-deoxy-D-glycero-D-galacto-nononate cytidylyltransferase: CMAS.
* Ferricytochrome b5 => Ferrocytochrome b5. NADH + 2 Ferricytochrome b5 <=> NAD+ + 2 Ferrocytochrome b5 + H+ (R00100, EC 1.6.2.2). Catalysed by cytochrome-b5 reductase: CYB5R2 (112606198), CYB5R5 (112619602), CYB5R4 (112623709), CYB5R1 (112632221), CYB5R3 (112633046).
* N-Acetylneuraminate => N-Acetyl-D-mannosamine. N-Acetylneuraminate <=> N-Acetyl-D-mannosamine + Pyruvate (R01811, EC 4.1.3.3). Catalysed by N-acetylneuraminate lyase: NPL (112627555).
* D-Glucose 1-phosphate <=> UDP-glucose. UTP + D-Glucose 1-phosphate <=> Diphosphate + UDP-glucose (R00289, EC 2.7.7.9). Catalysed by UTP--glucose-1-phosphate uridylyltransferase: UGP2 (112605406).
* N-Acetyl-alpha-D-glucosamine 1-phosphate => UDP-N-acetyl-alpha-D-glucosamine. UTP + N-Acetyl-alpha-D-glucosamine 1-phosphate <=> Diphosphate + UDP-N-acetyl-alpha-D-glucosamine (R00416, EC 2.7.7.23). Catalysed by UDP-N-acetylglucosamine/UDP-N-acetylgalactosamine diphosphorylase: UAP1L1 (112608729), UAP1 (112636037).

Modules complete in this genome
* CMP-Neu5Ac/Neu5Gc biosynthesis, animals, UDP-GlcNAc => CMP-Neu5Ac => CMP-Neu5Gc (M00955)
* GDP-L-Fuc biosynthesis, GDP-Man => GDP-L-Fuc (M01016)
